EMBL GEMs Haemophilus parasuis SH0165: Amino Acid Metabolism
Organism: Haemophilus parasuis SH0165
3 reactions and 1 gene.
The model file names no subsystems; reactions are grouped by the subsystem or pathway that their identifiers have in BiGG, VMH, KEGG or MetaCyc, so a group may be only a fragment of its pathway.

1. L-alanine dehydrogenase (ALAD_L), EC 1.4.1.1
   L-Alanine + H2O + Nicotinamide adenine dinucleotide => H+ + Nicotinamide adenine dinucleotide - reduced + Ammonium + Pyruvate  (cytosol)
   Genes: WP_010787186.1

2. Pyridoxal-5-phosphate synthase (PLPS)
   Glyceraldehyde 3-phosphate + L-Glutamine + Alpha-D-Ribose 5-phosphate => L-Glutamate + H+ + 3 H2O + Phosphate + Pyridoxal 5'-phosphate  (cytosol)

3. Ornithine transacetylase (ORNTAC), EC 2.3.1.35
   N2-Acetyl-L-ornithine + L-Glutamate <=> N-Acetyl-L-glutamate + Ornithine  (cytosol)